Lipopolysaccharide Biosynthesis / Recycling in Acidihalobacter ferrooxidans V8
Subsystem of EMBL GEMs Acidihalobacter ferrooxidans V8, a genome-scale metabolic model of Acidihalobacter ferrooxidans V8. It holds 38 reactions and 23 genes.
The model file names no subsystems; reactions are grouped by the subsystem or pathway that their identifiers have in BiGG, VMH, KEGG or MetaCyc, so a group may be only a fragment of its pathway.

reaction | equation | compartment | EC | gene rule | PMID
KDOPS: 3-deoxy -D-manno-octulosonic -acid 8-phosphate synthase | D-Arabinose 5-phosphate + H2O + Phosphoenolpyruvate → 3-Deoxy-D-manno-octulosonate 8-phosphate + Phosphate | cytosol | 2.5.1.55 | WP_076836944.1 | -
KDOPP: 3-deoxy-manno-octulosonate-8-phosphatase | H2O + 3-Deoxy-D-manno-octulosonate 8-phosphate → 3-Deoxy-D-manno-2-octulosonate + Phosphate | cytosol | 3.1.3.45 | WP_076837556.1 | -
KDOCT2: 3-deoxy-manno-octulosonate cytidylyltransferase | CTP + 3-Deoxy-D-manno-2-octulosonate → CMP-3-deoxy-D-manno-octulosonate + Diphosphate | cytosol | 2.7.7.38 | WP_076836309.1 | -
MOAT: 3-deoxy-D-manno-octulosonic acid transferase | CMP-3-deoxy-D-manno-octulosonate + 2,3,2'3'-Tetrakis(beta-hydroxymyristoyl)-D-glucosaminyl-1,6-beta-D-glucosamine 1,4'-bisphosphate → CMP + H+ + KDO-lipid IV(A) | cytosol | 2.4.99.12 | WP_076836405.1 | -
MOAT2: 3-deoxy-D-manno-octulosonic acid transferase | CMP-3-deoxy-D-manno-octulosonate + KDO-lipid IV(A) → CMP + H+ + KDO(2)-lipid IV(A) | cytosol | 2.4.99.13 | WP_076836405.1 | -
EDTXS1: Endotoxin Synthesis (lauroyl transferase) | Dodecanoyl-ACP (n-C12:0ACP) + KDO(2)-lipid IV(A) → Acyl carrier protein + KDO(2)-lipid IV(A) with laurate | cytosol | 2.3.1.241 | WP_076837433.1 | -
UAGAAT: UDP-N-acetylglucosamine acyltransferase | (R)-3-Hydroxytetradecanoyl-[acyl-carrier protein] + UDP-N-acetyl-D-glucosamine ⇌ Acyl carrier protein + UDP-3-O-(3-hydroxytetradecanoyl)-N-acetylglucosamine | cytosol | 2.3.1.129 | WP_083700039.1 or (WP_076837286.1 and WP_083700039.1) | -
UHGADA: UDP-3-O-acetylglucosamine deacetylase | H2O + UDP-3-O-(3-hydroxytetradecanoyl)-N-acetylglucosamine → Acetate + UDP-3-O-(3-hydroxytetradecanoyl)-D-glucosamine | cytosol | 3.5.1.108 | WP_076835579.1 | -
U23GAAT: UDP-3-O-(3-hydroxymyristoyl)glucosamine acyltransferase | (R)-3-Hydroxytetradecanoyl-[acyl-carrier protein] + UDP-3-O-(3-hydroxytetradecanoyl)-D-glucosamine → Acyl carrier protein + H+ + UDP-2,3-bis(3-hydroxytetradecanoyl)glucosamine | cytosol | 2.3.1.191 | WP_076836871.1 | -
LPADSS: Lipid A disaccaride synthase | 2,3-Bis(3-hydroxytetradecanoyl)-beta-D-glucosaminyl 1-phosphate + UDP-2,3-bis(3-hydroxytetradecanoyl)glucosamine → H+ + Lipid A Disaccharide + UDP | cytosol | 2.4.1.182 | WP_076836869.1 | -
TDSK: Tetraacyldisaccharide 4'kinase | ATP + Lipid A Disaccharide → ADP + H+ + 2,3,2'3'-Tetrakis(beta-hydroxymyristoyl)-D-glucosaminyl-1,6-beta-D-glucosamine 1,4'-bisphosphate | cytosol | 2.7.1.130 | WP_076836307.1 | -
USHD: UDP-sugar hydrolase | H2O + UDP-2,3-bis(3-hydroxytetradecanoyl)glucosamine → 2 H+ + 2,3-Bis(3-hydroxytetradecanoyl)-beta-D-glucosaminyl 1-phosphate + UMP | cytosol | 3.6.1.54 | WP_076835875.1 | -
EDTXS2: Endotoxin Synthesis (myristoyl transferase) | KDO(2)-lipid IV(A) with laurate + Myristoyl-ACP (n-C14:0ACP) → Acyl carrier protein + KDO(2)-lipid (A) | cytosol | 2.3.1.243 | - | -
HEPT1: Heptosyltransferase I (LPS core synthesis) | ADP-L-glycero-D-manno-heptose + KDO(2)-lipid (A) → ADP + H+ + Heptosyl-kdo2-lipidA | cytosol | 2.4 | WP_076835531.1 or WP_083699962.1 | -
HEPT2: Heptosyltransferase II (LPS core synthesis) | ADP-L-glycero-D-manno-heptose + Heptosyl-kdo2-lipidA → ADP + H+ + Heptosyl-heptosyl-kdo2-lipidA | cytosol | 2 | WP_076835533.1 or WP_076837437.1 | -
HEPK1: LPS heptose kinase I (LPS core synthesis) | ATP + Heptosyl-heptosyl-kdo2-lipidA → ADP + H+ + Phospho-heptosyl-heptosyl-kdo2-lipidA | cytosol | - | - | -
HEPT3: Heptosyltransferase III (LPS core synthesis) | ADP-L-glycero-D-manno-heptose + Phospho-heptosyl-heptosyl-kdo2-lipidA → ADP + H+ + Heptosyl-phospho-heptosyl-heptosyl-kdo2-lipidA | cytosol | - | WP_076837434.1 | -
HEPK2: LPS heptose kinase II (LPS core synthesis) | ATP + Heptosyl-phospho-heptosyl-heptosyl-kdo2-lipidA → ADP + H+ + Phospho-heptosyl-phospho-heptosyl-heptosyl-kdo2-lipidA | cytosol | - | - | -
MOAT3C: 3-deoxy-D-manno-octulosonic acid transferase III (LPS core biosynthesis) | CMP-3-deoxy-D-manno-octulosonate + Phospho-heptosyl-phospho-heptosyl-heptosyl-kdo2-lipidA → CMP + H+ + Kdo-phospho-heptosyl-phospho-heptosyl-heptosyl-kdo2-lipidA | cytosol | - | - | -
RHAT1: Rhamnosyltransferase I (LPS core biosynthesis) | DTDP-L-rhamnose + Kdo-phospho-heptosyl-phospho-heptosyl-heptosyl-kdo2-lipidA → DTDP + H+ + Inner core oligosaccharide lipid A (E coli) | cytosol | - | - | -
GLCTR1: Glucosyltransferase I (LPS core synthesis) | Inner core oligosaccharide lipid A (E coli) + UDPglucose → Glucosyl-inner core oligosaccharide lipid A + H+ + UDP | cytosol | - | WP_076837175.1 | -
GALT1: Galactosyltransferase I (LPS core synthesis) | Glucosyl-inner core oligosaccharide lipid A + UDPglucose → Galactosyl-glucosyl-inner core oligosaccharide lipid A + H+ + UDP | cytosol | - | WP_083700264.1 | -
GLCTR2: Glucosyltransferase II (LPS core synthesis) | Galactosyl-glucosyl-inner core oligosaccharide lipid A + UDPglucose → Glucosyl-galactosyl-glucosyl-inner core oligosaccharide lipid A + H+ + UDP | cytosol | - | - | -
GLCTR3: Glucosyltransferase III (LPS core synthesis) | Glucosyl-galactosyl-glucosyl-inner core oligosaccharide lipid A + UDPglucose → Glucosyl-glucosyl-galactosyl-glucosyl-inner core oligosaccharide lipid A + H+ + UDP | cytosol | - | - | -
HEPT4: Heptosyltransferase IV (LPS core synthesis) | ADP-L-glycero-D-manno-heptose + Glucosyl-glucosyl-galactosyl-glucosyl-inner core oligosaccharide lipid A → ADP + Core oligosaccharide lipid A + H+ | cytosol | 2.4.1.56 | - | -
COLIPAabcpp: Core oligosaccharide lipid A transport via ABC system (periplasm) | ATP [cytosol] + Core oligosaccharide lipid A [cytosol] + H2O [cytosol] → ADP [cytosol] + H+ [cytosol] + Phosphate [cytosol] + Core oligosaccharide lipid A [periplasm] | several | - | WP_076836305.1 | -
COLIPAtex: Core oligosaccharide lipid A transport via vector (periplasm to extracellular) | Core oligosaccharide lipid A [periplasm] → Core oligosaccharide lipid A [extracellular space] | several | - | - | -
LIPAabcpp: Lipid A transport via ABC system (periplasm) | ATP [cytosol] + H2O [cytosol] + KDO(2)-lipid (A) [cytosol] → ADP [cytosol] + H+ [cytosol] + Phosphate [cytosol] + KDO(2)-lipid (A) [periplasm] | several | - | WP_076836305.1 | -
LIPAtex: Lipid A transport via vector (periplasm to extracellular) | KDO(2)-lipid (A) [periplasm] → KDO(2)-lipid (A) [extracellular space] | several | - | - | -
EDTXS3: Endotoxin Synthesis (palmitoleoyl ACP) | Cis-hexadec-9-enoyl-[acyl-carrier protein] (n-C16:1) + KDO(2)-lipid IV(A) → Acyl carrier protein + KDO(2)-lipid IV(A) with palmitoleoyl | cytosol | - | WP_076837433.1 | -
EDTXS4: Endotoxin Synthesis (myristoyl transferase) | KDO(2)-lipid IV(A) with palmitoleoyl + Myristoyl-ACP (n-C14:0ACP) → Acyl carrier protein + Cold adapted KDO(2)-lipid (A) | cytosol | - | - | -
LIPACabcpp: Lipid (cold) A transport via ABC system (periplasm) | ATP [cytosol] + H2O [cytosol] + Cold adapted KDO(2)-lipid (A) [cytosol] → ADP [cytosol] + H+ [cytosol] + Phosphate [cytosol] + Cold adapted KDO(2)-lipid (A) [periplasm] | several | - | WP_076836305.1 | -
CLIPAtex: Cold lipid A transport via vector (periplasm to extracellular) | Cold adapted KDO(2)-lipid (A) [periplasm] → Cold adapted KDO(2)-lipid (A) [extracellular space] | several | - | - | -
S7PI: Sedoheptulose 7-phosphate isomerase | Sedoheptulose 7-phosphate → D-Glycero-D-manno-heptose 7-phosphate | cytosol | 5.3.1.28 | WP_076835559.1 | -
GMHEPK: D-glycero-D-manno-heptose 7-phosphate kinase | ATP + D-Glycero-D-manno-heptose 7-phosphate → ADP + D-Glycero-D-manno-heptose 1,7-bisphosphate + H+ | cytosol | - | WP_076836403.1 | -
GMHEPPA: D-glycero-D-manno-heptose 1,7-bisphosphate phosphatase | D-Glycero-D-manno-heptose 1,7-bisphosphate + H2O → D-Glycero-D-manno-heptose 1-phosphate + Phosphate | cytosol | - | - | -
GMHEPAT: D-glycero-D-manno-hepose 1-phosphate adenyltransferase | ATP + D-Glycero-D-manno-heptose 1-phosphate + H+ → ADP-D-glycero-D-manno-heptose + Diphosphate | cytosol | 2.7.7.70 | WP_076836403.1 | -
AGMHE: ADP-D-glycero-D-manno-heptose epimerase | ADP-D-glycero-D-manno-heptose → ADP-L-glycero-D-manno-heptose | cytosol | 5.1.3.20 | WP_076836404.1 | -